# Carbohydrate metabolism > starch metabolism > biosynthesis > starch synthase activities > starch synthase (SSIV)

Organism: Physcomitrium patens
Source: MapMan bin assignment (PLAZA 5.0)

Genes assigned to this bin (6):
- LOC112286516 (putative starch synthase 4, chloroplastic/amyloplastic)
- LOC112278872 (uncharacterized LOC112278872)
- LOC112284587 (uncharacterized LOC112284587)
- LOC112286373 (putative starch synthase 4, chloroplastic/amyloplastic)
- LOC112292261 (putative starch synthase 4, chloroplastic/amyloplastic)
- LOC112281308 (putative starch synthase 4, chloroplastic/amyloplastic)

Identifier: 3.2.2.4.4
Parent bin: Carbohydrate metabolism > starch metabolism > biosynthesis > starch synthase activities
